L-proline biosynthesis in Sphingomonas gei

Class: Amino-acid biosynthesis. Proteins placed by automatic annotation (unreviewed entries).

Sub-pathway: L-glutamate 5-semialdehyde from L-glutamate
Step 1 of 2: glutamate 5-kinase (EC 2.7.2.11). Genes: proB (E5A73_00345, A0A4S1XKC8)
  L-glutamate + ATP = L-glutamyl 5-phosphate + ADP [RHEA:14877]
Step 2 of 2: glutamate-5-semialdehyde dehydrogenase (EC 1.2.1.41). Genes: proA (E5A73_05275, A0A4S1XGQ3)
  L-glutamate 5-semialdehyde + phosphate + NADP(+) = L-glutamyl 5-phosphate + NADPH + H(+) [RHEA:19541]

Sub-pathway: L-proline from L-glutamate 5-semialdehyde
Step 1 of 1: pyrroline-5-carboxylate reductase (EC 1.5.1.2). Genes: proC (E5A73_07370, A0A4S1XDX9)
  L-proline + NAD(+) = (S)-1-pyrroline-5-carboxylate + NADH + 2 H(+) [RHEA:14105]
  L-proline + NADP(+) = (S)-1-pyrroline-5-carboxylate + NADPH + 2 H(+) [RHEA:14109]
